One subsystem of egg_c (haecon-GEM), a genome-scale metabolic model of Haemonchus contortus: 5 reactions and 1 gene.

1. 5,6,7,8-tetrahydrofolate:NAD+ oxidoreductase, EC 1.5.1.3
   dihydrofolate + H+ + NADH <=> NAD+ + THF  (cytosol)
   Genes: V3C99_003357

2. MAR03972
   formaldehyde + THF <=> 5,10-methylene-THF + H2O  (cytosol)

3. dihydrofolate:NADP+ oxidoreductase, EC 1.5.1.3
   dihydrofolate + NADP+ => folate + NADPH  (cytosol)
   Genes: V3C99_003357

4. dihydrofolate:NADP+ oxidoreductase, EC 1.5.1.3
   folate + NADPH => dihydrofolate + NADP+  (mitochondria)
   Genes: V3C99_003357

5. 5,6,7,8-tetrahydrofolate:NADP+ oxidoreductase, EC 1.5.1.3
   dihydrofolate + H+ + NADPH => NADP+ + THF  (mitochondria)
   Genes: V3C99_003357

Subsystem: Folate metabolism